Carbohydrate-active enzymes of one genome, by CAZy family (locus or protein name [GenBank protein]).
Glycoside Hydrolases (GH) in 33 proteins; GlycosylTransferases (GT) in 52 proteins; Polysaccharide Lyases (PL) in 3 proteins; Carbohydrate Esterases (CE) in 4 proteins; Auxiliary Activitys (AA) in 1 proteins; Carbohydrate-Binding Modules (CBM) in 13 proteins

GH3 (2): FPJ23_08940 (BglX) [QDR32101.1]; FPJ23_00605 (NagZ) [QDR31144.1]
GH13 (6): FPJ23_06345 (fragment) [QDR35913.1]; FPJ23_06350 (fragment) [QDR35914.1]; FPJ23_06340 (TreS) [QDR31794.1]; FPJ23_06265 (fragment) [QDR35905.1]; FPJ23_06330 (GlgB) (fragment) [QDR35911.1]; FPJ23_06260 (fragment) [QDR35904.1]
GH17+GT2 (1): FPJ23_12335 [QDR32504.1]
GH18+CBM12 (1): FPJ23_05275 [QDR31673.1]
GH19 (3): FPJ23_03185 (fragment) [QDR35655.1]; FPJ23_03180 (fragment) [QDR35654.1]; FPJ23_26300 [QDR34553.1]
GH23 (3): FPJ23_29450 (MltF) [QDR34973.1]; FPJ23_00520 [QDR31130.1]; FPJ23_01520 [QDR31240.1]
GH23+CBM50+CBM50+CBM50 (1): FPJ23_08420 [QDR32018.1]
GH39 (1): FPJ23_05675 [QDR31710.1]
GH50 (2): FPJ23_13040 (fragment) [QDR36332.1]; FPJ23_13035 (fragment) [QDR36331.1]
GH73 (1): FPJ23_12815 (FlgJ) [QDR32567.1]
GH102 (2): FPJ23_11980 (fragment) [QDR36277.1]; FPJ23_11985 (fragment) [QDR36278.1]
GH103 (4): FPJ23_12290 (fragment) [QDR36296.1]; FPJ23_28060 (MltB) [QDR34771.1]; FPJ23_28110 [QDR34777.1]; FPJ23_16225 (MltB) [QDR33056.1]
GH166+CE21 (1): FPJ23_00265 [QDR31092.1]
GHnc (3): FPJ23_05715 [QDR31718.1]; FPJ23_00855 (MltG) [QDR31178.1]; FPJ23_28065 [QDR36955.1]
GT1 (1): FPJ23_30935 [QDR35193.1]
GT2 (11): FPJ23_11495 [QDR36240.1]; FPJ23_19935 (MdoH) [QDR36622.1]; FPJ23_13255 [QDR36350.1]; FPJ23_18385 [QDR33380.1]; FPJ23_15030 [QDR32894.1]; FPJ23_05695 [QDR31714.1]; FPJ23_19480 [QDR33520.1]; FPJ23_30710 [QDR35158.1]; FPJ23_30645 (ArnC) [QDR35150.1]; FPJ23_32900 [QDR35457.1]; FPJ23_12785 [QDR32562.1]
GT4 (19): FPJ23_11520 [QDR36243.1]; FPJ23_19535 [QDR33529.1]; FPJ23_14235 [QDR32777.1]; FPJ23_11490 [QDR32414.1]; FPJ23_11500 [QDR32415.1]; FPJ23_22030 [QDR33912.1]; FPJ23_32925 [QDR35462.1]; FPJ23_22075 [QDR33921.1]; FPJ23_05680 [QDR31711.1]; FPJ23_22070 [QDR33920.1]; FPJ23_22035 [QDR33913.1]; FPJ23_00300 [QDR31093.1]; FPJ23_05660 (fragment) [QDR35869.1]; FPJ23_15500 [QDR32943.1]; FPJ23_19500 [QDR33524.1]; FPJ23_05670 [QDR35871.1]; FPJ23_32545 [QDR35406.1]; FPJ23_05665 (fragment) [QDR35870.1]; FPJ23_22040 [QDR33914.1]
GT5 (2): FPJ23_06240 (fragment) [QDR35902.1]; FPJ23_06235 (fragment) [QDR35901.1]
GT9 (3): FPJ23_19540 (WaaC) [QDR33530.1]; FPJ23_14350 [QDR32792.1]; FPJ23_19545 (WaaF) [QDR33531.1]
GT19 (1): FPJ23_30125 [QDR35078.1]
GT28 (1): FPJ23_16060 (MurG) [QDR33026.1]
GT30 (2): FPJ23_19420 (fragment) [QDR36604.1]; FPJ23_19415 (fragment) [QDR36603.1]
GT35 (1): FPJ23_06390 [QDR31801.1]
GT51 (3): FPJ23_24885 (MtgA) [QDR34332.1]; FPJ23_19745 [QDR33562.1]; FPJ23_17710 (MrcB) [QDR33283.1]
GT83 (1): FPJ23_30625 (ArnT) [QDR35149.1]
GT104 (1): FPJ23_01590 (EarP) [QDR31251.1]
GT119 (2): FPJ23_16065 (FtsW) [QDR33027.1]; FPJ23_28055 (RodA) [QDR36954.1]
GT121 (1): FPJ23_19475 [QDR33519.1]
GT126 (1): FPJ23_32895 [QDR35456.1]
GTnc (1): FPJ23_32905 [QDR35458.1]
PL5 (1): FPJ23_30680 [QDR35156.1]
PL7 (2): FPJ23_08610 [QDR32047.1]; FPJ23_12310 [QDR32502.1]
CE4 (1): FPJ23_10670 (PuuE) [QDR32322.1]
CE9 (1): FPJ23_29495 (NagA) [QDR34978.1]
CE11 (1): FPJ23_16030 [QDR33020.1]
AA10+CBM73 (1): FPJ23_14180 (CbpD) [QDR32769.1]
CBM48 (1): FPJ23_06245 (fragment) [QDR35903.1]
CBM48+GH13 (2): FPJ23_06280 (GlgX) [QDR35906.1]; FPJ23_06335 (fragment) [QDR35912.1]
CBM50 (5): FPJ23_20505 (LysM) [QDR33676.1]; FPJ23_19015 [QDR33463.1]; FPJ23_30230 [QDR35096.1]; FPJ23_22790 [QDR34051.1]; FPJ23_19170 [QDR33477.1]
CBMnc+CBM22 (1): FPJ23_02045 [QDR31312.1]

Name of this entry: Pseudomonas aeruginosa SCAID WND1-2019.